Pyruvate metabolism in Bradyrhizobium lablabi GAS499
Subsystem of EMBL GEMs Bradyrhizobium lablabi GAS499, a genome-scale metabolic model of Bradyrhizobium lablabi GAS499. It holds 8 reactions and 14 genes.
The model file names no subsystems; reactions are grouped by the subsystem or pathway that their identifiers have in BiGG, VMH, KEGG or MetaCyc, so a group may be only a fragment of its pathway.

1. Acetate kinase, EC 2.7.2.15
   Acetate + ATP <=> Acetyl phosphate + ADP  (cytosol)
   Genes: WP_079541250.1

2. Acetyl-CoA synthetase, EC 6.2.1.1
   Acetate + ATP + Coenzyme A => Acetyl-CoA + AMP + Diphosphate  (cytosol)
   Genes: WP_079538483.1 or WP_079545118.1

3. D-Lactaldehyde NAD+ oxidoreductase (glutathione-formylating)
   Reduced glutathione + D-Lactaldehyde + Nicotinamide adenine dinucleotide <=> H+ + (R)-S-Lactoylglutathione + Nicotinamide adenine dinucleotide - reduced  (cytosol)
   Genes: WP_079539000.1 or WP_079539606.1

4. Oxaloacetate decarboxylase, EC 4.1.1.3
   H+ + Oxaloacetate => CO2 + Pyruvate  (cytosol)
   Genes: WP_079536631.1

5. Pyruvate flavodoxin oxidoreductase, EC 1.2.7.-, 1.2.7.1
   Coenzyme A + H+ + Pyruvate + Flavodoxin (oxidized) - obsolete => Acetyl-CoA + CO2 + Flavodoxin (reduced) - obsolete  (cytosol)
   Genes: (WP_079542840.1 and WP_079543640.1) or (WP_079542969.1 and WP_079543640.1)

6. Pyruvate decarboxylase, EC 4.1.1.1
   H+ + Pyruvate => Acetaldehyde + CO2  (cytosol)
   Genes: WP_079537213.1

7. Alcohol dehydrogenase  reverse rxn  acetaldehyde   ethanol, EC 1.1.1.71
   Acetaldehyde + H+ + Nicotinamide adenine dinucleotide - reduced => Ethanol + Nicotinamide adenine dinucleotide  (cytosol)
   Genes: WP_079536416.1 or WP_079541397.1 or WP_079542959.1

8. Alcohol dehydrogenase (ethanol), EC 1.1.1.71
   Ethanol + Nicotinamide adenine dinucleotide <=> Acetaldehyde + H+ + Nicotinamide adenine dinucleotide - reduced  (cytosol)
   Genes: WP_079536416.1 or WP_079537646.1 or WP_079539606.1 or WP_079541397.1 or WP_079542959.1

Genes: WP_079541250.1, WP_079538483.1, WP_079545118.1, WP_079536416.1, WP_079541397.1, WP_079542959.1, WP_079537646.1, WP_079539606.1, WP_079539000.1, WP_079536631.1, WP_079542840.1, WP_079543640.1, WP_079542969.1, WP_079537213.1